Nitrogen metabolism in Gaetbulibacter saemankumensis DSM 17032
Subsystem of EMBL GEMs Gaetbulibacter saemankumensis DSM 17032, a genome-scale metabolic model of Gaetbulibacter saemankumensis DSM 17032. It holds 7 reactions and 5 genes.
The model file names no subsystems; reactions are grouped by the subsystem or pathway that their identifiers have in BiGG, VMH, KEGG or MetaCyc, so a group may be only a fragment of its pathway.

1. Allantoinase, EC 3.5.2.5
   Allantoin + H2O -> Allantoate + H+  (cytosol)
   Genes: WP_027138341.1 or WP_051238671.1

2. GLYCL 2, EC 2.1.2.10
   CO2 + 5,10-Methylenetetrahydrofolate + NADH + Ammonium -> Glycine + NAD+ + 5,6,7,8-Tetrahydrofolate  (cytosol)
   Genes: WP_027137609.1

3. Carboxylic acid dissociation
   CO2 + H2O <-> Carbonic acid  (cytosol)
   Genes: WP_027137906.1

4. Ferredoxin-nitrate reductase, EC 1.7.7.2
   2 H+ + Nitrate + 2 Reduced ferredoxin -> H2O + Nitrite + 2 Oxidized ferredoxin  (cytosol)
   Genes: WP_027137336.1

5. Nitrite Reductase (Ubiquinole-8, periplasm)
   3 Ubiquinol-8 [cytosol] + 2 H+ [periplasm] + Nitrite [periplasm] -> 3 Ubiquinone-8 [cytosol] + 2 H2O [periplasm] + Ammonium [periplasm]

6. Nitrite Reductase (Menaquinole-8, periplasm)
   3 Menaquinol 8 [cytosol] + 2 H+ [periplasm] + Nitrite [periplasm] -> 3 Menaquinone 8 [cytosol] + 2 H2O [periplasm] + Ammonium [periplasm]

7. Ureidoglycolate hydrolase, EC 3.5.3.19
   2 H+ + H2O + (-)-Ureidoglycolate -> CO2 + Glyoxylate + 2 Ammonium  (cytosol)

Genes: WP_027138341.1, WP_051238671.1, WP_027137609.1, WP_027137906.1, WP_027137336.1